Mismatch repair - Stutzerimonas kunmingensis
KEGG pathway pkg03430
Organism: Stutzerimonas kunmingensis (Prokaryotes > Bacteria > other Gammaproteobacteria > Stutzerimonas)
Derived from the reference map by orthology, which does not show that the pathway is active here.
Class: Genetic Information Processing > Replication and repair

Genes
* mutS (LW136_08380): DNA mismatch repair protein MutS [K03555]
* mutL (LW136_02960): DNA mismatch repair endonuclease MutL [K03572]
* uvrD (LW136_21440): DNA helicase II [K03657; EC 5.6.2.4]
* sbcB (LW136_16480): exodeoxyribonuclease I [K01141; EC 3.1.11.1]
* xseA (LW136_06140): exodeoxyribonuclease VII large subunit [K03601; EC 3.1.11.6]
* LW136_02825: exodeoxyribonuclease VII small subunit [K03602; EC 3.1.11.6]
* recJ (LW136_15465): single-stranded-DNA-specific exonuclease RecJ [K07462; EC 3.1.-.-]
* LW136_18625: single-stranded DNA-binding protein [K03111]
* dnaE (LW136_08675): DNA polymerase III subunit alpha [K02337; EC 2.7.7.7]
* dnaN (LW136_00010): DNA polymerase III subunit beta [K02338; EC 2.7.7.7]
* dnaX (LW136_10290): DNA polymerase III subunit gamma/tau [K02343; EC 2.7.7.7]
* holA (LW136_02535): DNA polymerase III subunit delta [K02340; EC 2.7.7.7]
* LW136_14705: DNA polymerase III subunit delta' [K02341; EC 2.7.7.7]
* LW136_01780: 3'-5' exonuclease [K02342; EC 2.7.7.7]
* dnaQ (LW136_12595): DNA polymerase III subunit epsilon [K02342; EC 2.7.7.7]
* LW136_05905: DNA polymerase III subunit chi [K02339; EC 2.7.7.7]
* ligB (LW136_01625): NAD-dependent DNA ligase LigB [K01972; EC 6.5.1.2]
* ligA (LW136_10485): NAD-dependent DNA ligase LigA [K01972; EC 6.5.1.2]
